L-valine biosynthesis in Paenibacillus stellifer

Class: Amino-acid biosynthesis. Proteins placed by automatic annotation (unreviewed entries).

Sub-pathway: L-valine from pyruvate
Step 1 of 4: acetolactate synthase (EC 2.2.1.6). Genes: PSTEL_07425 (A0A089LQ35), PSTEL_07430 (A0A089LUS8)
  2 pyruvate + H(+) = (2S)-2-acetolactate + CO2 [RHEA:25249]
Step 2 of 4: ketol-acid reductoisomerase (NADP(+)) (EC 1.1.1.86); ketol-acid reductoisomerase [NAD(P)(+)] (EC 1.1.1.383). Genes: ilvC (PSTEL_07435, A0A089N2P1)
  (2R)-2,3-dihydroxy-3-methylbutanoate + NADP(+) = (2S)-2-acetolactate + NADPH + H(+) [RHEA:22068]
  (2R,3R)-2,3-dihydroxy-3-methylpentanoate + NADP(+) = (S)-2-ethyl-2-hydroxy-3-oxobutanoate + NADPH + H(+) [RHEA:13493]
Step 3 of 4: dihydroxy-acid dehydratase (EC 4.2.1.9). Genes: ilvD (PSTEL_03350, A0A089LN20), ilvD (PSTEL_08785, A0A089N364)
  (2R,3R)-2,3-dihydroxy-3-methylpentanoate = (S)-3-methyl-2-oxopentanoate + H2O [RHEA:27694]
  (2R)-2,3-dihydroxy-3-methylbutanoate = 3-methyl-2-oxobutanoate + H2O [RHEA:24809]
Step 4 of 4: branched-chain-amino-acid transaminase (EC 2.6.1.42). Genes: ilvE (PSTEL_20450, A0A089LUC2)
  L-leucine + 2-oxoglutarate = 4-methyl-2-oxopentanoate + L-glutamate [RHEA:18321]
  L-valine + 2-oxoglutarate = 3-methyl-2-oxobutanoate + L-glutamate [RHEA:24813]
  L-isoleucine + 2-oxoglutarate = (S)-3-methyl-2-oxopentanoate + L-glutamate [RHEA:24801]
